# Carbohydrate metabolism > starch metabolism > granule initiation > initiation factor (MFP1)

Organism: Carpinus fangiana
Source: MapMan bin assignment (PLAZA 5.0)

Genes assigned to this bin (1):
- Cfa002061

Identifier: 3.2.1.4
Parent bin: Carbohydrate metabolism > starch metabolism > granule initiation
